# RNA biosynthesis > RNA polymerase II-dependent transcription > RNA polymerase-II phosphorylation/dephosphorylation > group-I phosphatase

Organism: Chara braunii
Source: MapMan bin assignment (PLAZA 5.0)

Genes assigned to this bin (1):
- CBR_g13033

Identifier: 15.3.2.2
Parent bin: RNA biosynthesis > RNA polymerase II-dependent transcription > RNA polymerase-II phosphorylation/dephosphorylation
